# Lysine degradation - Sulfodiicoccus acidiphilus
KEGG pathway sacd00310
Organism: Sulfodiicoccus acidiphilus (Prokaryotes > Archaea > Thermoproteota > Sulfodiicoccus)
The steps and any description are KEGG's general ones. This genome's genes are matched to them by orthology.
Class: Metabolism > Amino acid metabolism

Reactions
  5-Oxopentanoate <=> Glutarate. 5-Oxopentanoate + NAD+ + H2O <=> Glutarate + NADH + H+ (R02401, EC 1.2.1.20). Catalysed by succinate-semialdehyde dehydrogenase / glutarate-semialdehyde dehydrogenase: HS1genome_2194.
  Crotonoyl-CoA => (S)-3-Hydroxybutanoyl-CoA. (S)-3-Hydroxybutanoyl-CoA <=> Crotonoyl-CoA + H2O (R03026, EC 4.2.1.17). Catalysed by enoyl-CoA hydratase: HS1genome_1491.
  Acetoacetyl-CoA => Acetyl-CoA. 2 Acetyl-CoA <=> CoA + Acetoacetyl-CoA (R00238, EC 2.3.1.9). Catalysed by acetyl-CoA C-acetyltransferase: HS1genome_0461, HS1genome_0462, HS1genome_1141, HS1genome_1200, HS1genome_1294, HS1genome_2106.
  Enzyme N6-(dihydrolipoyl)lysine => Enzyme N6-(lipoyl)lysine. Enzyme N6-(dihydrolipoyl)lysine + NAD+ <=> Enzyme N6-(lipoyl)lysine + NADH + H+ (R07618, EC 1.8.1.4). Catalysed by dihydrolipoyl dehydrogenase: HS1genome_0094, HS1genome_0101, HS1genome_0621.
